Organism: Leptospira bandrabouensis. Proteins placed by automatic annotation (unreviewed entries).

Member: apolipoprotein N-acyltransferase (EC 2.3.1.269). Genes: lnt (EHR08_08045, A0A6H3NS70), lnt (EHR08_00150, A0A6H3NVU8)
  N-terminal S-1,2-diacyl-sn-glyceryl-L-cysteinyl-[lipoprotein] + a glycerophospholipid = N-acyl-S-1,2-diacyl-sn-glyceryl-L-cysteinyl-[lipoprotein] + a 2-acyl-sn-glycero-3-phospholipid + H(+) [RHEA:48228]

Pathway: lipoprotein biosynthesis (N-acyl transfer) (protein modification) in Leptospira bandrabouensis.
